# Polycomb repressive complex - Cyprinus carpio (common carp)
KEGG pathway ccar03083
Organism: Cyprinus carpio (common carp) (Eukaryotes > Animals > Fishes > Cypriniformes)
Projected from a reference pathway through KEGG orthologs, so not all of it need apply to this organism.
Class: Genetic Information Processing > Chromosome

## Genes
109048021: S-phase kinase-associated protein 1 [K03094]
skp1 (109067897): S-phase kinase-associated protein 1 [K03094]
csnk2b (109070916): casein kinase II subunit beta [K03115]
109076866: casein kinase II subunit beta [K03115]
max (109076649): protein max isoform X2 [K04453]
109061332: LOW QUALITY PROTEIN: CREB-binding protein-like [K04498; EC 2.3.1.48]
109061377: LOW QUALITY PROTEIN: CREB-binding protein-like [K04498; EC 2.3.1.48]
109076664: LOW QUALITY PROTEIN: histone acetyltransferase p300-like [K04498; EC 2.3.1.48]
109082495: histone acetyltransferase p300-like isoform X1 [K04498; EC 2.3.1.48]
109088880: LOW QUALITY PROTEIN: CREB-binding protein-like [K04498; EC 2.3.1.48]
109088893: LOW QUALITY PROTEIN: CREB-binding protein-like [K04498; EC 2.3.1.48]
crebbpa (109088895): CREB-binding protein isoform X1 [K04498; EC 2.3.1.48]
109093763: histone acetyltransferase p300-like isoform X1 [K04498; EC 2.3.1.48]
ep300a (109100085): histone acetyltransferase p300 isoform X1 [K04498; EC 2.3.1.48]
109056411: transcription factor Dp-1-like [K04683]
tfdp1a (109076898): transcription factor Dp-1a isoform X1 [K04683]
tfdp1b (109082766): transcription factor Dp-1-like [K04683]
109087138: transcription factor Dp-1-like isoform X1 [K04683]
109057215: probable histone deacetylase 1-B [K06067; EC 3.5.1.98]
109086302: LOW QUALITY PROTEIN: probable histone deacetylase 1-B [K06067; EC 3.5.1.98]
109046807: ubiquitin-conjugating enzyme E2 D4-like [K06689; EC 2.3.2.23]
109069997: ubiquitin-conjugating enzyme E2 D2-like isoform X1 [K06689; EC 2.3.2.23]
109070422: ubiquitin-conjugating enzyme E2 D2 [K06689; EC 2.3.2.23]
109076363: ubiquitin-conjugating enzyme E2 D4-like [K06689; EC 2.3.2.23]
109086991: ubiquitin-conjugating enzyme E2 D2-like [K06689; EC 2.3.2.23]
109094451: ubiquitin-conjugating enzyme E2 D4-like [K06689; EC 2.3.2.23]
109094574: ubiquitin-conjugating enzyme E2 D4 [K06689; EC 2.3.2.23]
ube2d4 (109094581): ubiquitin-conjugating enzyme E2 D4 [K06689; EC 2.3.2.23]
109099712: ubiquitin-conjugating enzyme E2 D4-like [K06689; EC 2.3.2.23]
ube2d2l (109101622): ubiquitin-conjugating enzyme E2 D2-like isoform X1 [K06689; EC 2.3.2.23]
109101948: ubiquitin-conjugating enzyme E2 D2-like [K06689; EC 2.3.2.23]
109107084: ubiquitin-conjugating enzyme E2 D2-like isoform X1 [K06689; EC 2.3.2.23]
ube2d2 (122139616): ubiquitin-conjugating enzyme E2 D2 [K06689; EC 2.3.2.23]
122140147: ubiquitin-conjugating enzyme E2 D4-like [K06689; EC 2.3.2.23]
bap1 (109062613): ubiquitin carboxyl-terminal hydrolase BAP1 [K08588; EC 3.4.19.12]
109083527: ubiquitin carboxyl-terminal hydrolase BAP1-like [K08588; EC 3.4.19.12]
109083534: ubiquitin carboxyl-terminal hydrolase BAP1-like isoform X1 [K08588; EC 3.4.19.12]
yy1a (109107001): transcriptional repressor protein YY1a [K09201]
109107980: transcriptional repressor protein YY1-like [K09201]
109108127: transcriptional repressor protein YY1-like isoform X1 [K09201]
109108128: transcriptional repressor protein YY1-like isoform X2 [K09201]
109108392: transcriptional repressor protein YY1-like [K09201]
e2f6 (109108212): LOW QUALITY PROTEIN: transcription factor E2F1-like [K09390]
109112768: uncharacterized protein LOC109112768 isoform X1 [K09390]
109050616: LOW QUALITY PROTEIN: forkhead box protein K1-like [K09404]
109051403: forkhead box protein K2-like [K09404]
109055999: forkhead box protein K1-like isoform X1 [K09404]
foxk2a (109073149): forkhead box protein K2 [K09404]
109107262: forkhead box protein K2-like [K09404]
109102547: LOW QUALITY PROTEIN: UDP-N-acetylglucosamine--peptide N-acetylglucosaminyltransferase 110 kDa subunit-like [K09667; EC 2.4.1.255]
109102899: LOW QUALITY PROTEIN: UDP-N-acetylglucosamine--peptide N-acetylglucosaminyltransferase 110 kDa subunit-like [K09667; EC 2.4.1.255]
109052892: lysine-specific demethylase 2B-like isoform X1 [K10276; EC 1.14.11.27]
kdm2aa (109063698): lysine-specific demethylase 2A-like [K10276; EC 1.14.11.27]
109063751: lysine-specific demethylase 2A-like [K10276; EC 1.14.11.27]
109065515: lysine-specific demethylase 2B-like [K10276; EC 1.14.11.27]
kdm2ab (109071606): LOW QUALITY PROTEIN: lysine-specific demethylase 2A [K10276; EC 1.14.11.27]
kdm2bb (109080177): lysine-specific demethylase 2B-like isoform X1 [K10276; EC 1.14.11.27]
109091792: LOW QUALITY PROTEIN: lysine-specific demethylase 2B-like [K10276; EC 1.14.11.27]
kdm2ba (109094893): lysine-specific demethylase 2B-like [K10276; EC 1.14.11.27]
109097580: lysine-specific demethylase 2A-like [K10276; EC 1.14.11.27]
109053022: E3 ubiquitin-protein ligase RING2-like [K10695; EC 2.3.2.27]
109082281: E3 ubiquitin-protein ligase RING2 [K10695; EC 2.3.2.27]
109085226: E3 ubiquitin-protein ligase RING2-B-like [K10695; EC 2.3.2.27]
109047431: histone-binding protein RBBP7-like isoform X1 [K10752]
rbbp7 (109063979): histone-binding protein RBBP7 isoform X1 [K10752]
109065688: histone-binding protein RBBP4 [K10752]
rbbp4 (109066061): histone-binding protein RBBP4 [K10752]
109066954: histone-lysine N-methyltransferase EZH2 isoform X1 [K11430; EC 2.1.1.356]
ezh2 (109074719): histone-lysine N-methyltransferase EZH2 [K11430; EC 2.1.1.356]
109087174: chromobox protein homolog 2-like [K11451]
109055930: uncharacterized protein LOC109055930 [K11452, K11455; EC 2.3.2.-]
109075587: E3 SUMO-protein ligase CBX4-like isoform X1 [K11452; EC 2.3.2.-]
109092326: E3 SUMO-protein ligase CBX4-like [K11452; EC 2.3.2.-]
109102575: E3 SUMO-protein ligase CBX4 [K11452; EC 2.3.2.-]
122136588: E3 SUMO-protein ligase CBX4-like [K11452; EC 2.3.2.-]
109066300: chromobox protein homolog 6-like isoform X1 [K11453]
109061103: chromobox protein homolog 8-like [K11454]
cbx7b (109071485): chromobox protein homolog 7 [K11454]
cbx7a (109076671): chromobox protein homolog 8-like [K11454]
109100093: chromobox protein homolog 7-like isoform X1 [K11454]
109075586: chromobox protein homolog 8-like [K11455]
cbx8b (109092325): chromobox protein homolog 8-like [K11455]
109102576: chromobox protein homolog 8-like [K11455]
109074797: polyhomeotic-like protein 1 isoform X1 [K11456]
109104866: polyhomeotic-like protein 1 [K11456]
109055098: LOW QUALITY PROTEIN: polyhomeotic-like protein 2 [K11457]
phc2b (109092199): polyhomeotic-like protein 2b isoform X1 [K11457]
109092204: polyhomeotic-like protein 2 isoform X1 [K11457]
109068581: polyhomeotic-like protein 3 isoform X1 [K11458]
109102842: polyhomeotic-like protein 3 isoform X1 [K11458]
109059640: polycomb complex protein BMI-1-B-like [K11459]
bmi1a (109074720): polycomb complex protein BMI-1-A [K11459]
109103056: polycomb complex protein BMI-1-B isoform X1 [K11459]
122134000: polycomb complex protein BMI-1-A isoform X1 [K11459]
109092121: polycomb protein SCMH1-like [K11461]
109105411: LOW QUALITY PROTEIN: polycomb protein SCMH1 [K11461]
109088957: polycomb protein eed [K11462]
eed (109090200): polycomb protein eed [K11462]
109058280: polycomb protein suz12-A [K11463]
109081966: polycomb protein suz12-A-like isoform X1 [K11463]
109084002: polycomb protein suz12-B-like isoform X1 [K11463]
109092321: polycomb protein suz12-B isoform X1 [K11463]
109085956: polycomb protein SCMH1-like [K11465]
109085975: sex comb on midleg-like protein 2 [K11465]
scml2 (109094238): sex comb on midleg-like protein 2 isoform X1 [K11465]
109065266: PHD finger protein 1-like isoform X1 [K11467]
109072367: PHD finger protein 1-like [K11467]
yaf2 (109059164): YY1-associated factor 2 [K11468]
yaf2 (109067179): YY1-associated factor 2 isoform X2 [K11468]
109048728: RING1 and YY1-binding protein A isoform X1 [K11469]
rybpa (109065478): RING1 and YY1-binding protein A isoform X1 [K11469]
109090996: RING1 and YY1-binding protein B-like [K11469]
rybpb (109091289): RING1 and YY1-binding protein B [K11469]
109074158: polycomb group RING finger protein 6-like [K11470]
109111084: polycomb group RING finger protein 6 [K11470]
109048220: polycomb group protein ASXL1-like isoform X1 [K11471]
109061330: putative Polycomb group protein ASXL2 isoform X1 [K11471]
109080569: putative Polycomb group protein ASXL2 isoform X1 [K11471]
109094155: polycomb group protein ASXL1-like isoform X1 [K11471]
jarid2a (109061589): protein Jumonji [K11478]
109061591: LOW QUALITY PROTEIN: protein Jumonji-like [K11478]
109093762: protein Jumonji-like [K11478]
109111454: protein Jumonji [K11478]
aurkb (122147506): aurora kinase B [K11479; EC 2.7.11.1]
mtf2 (109099686): metal-response element-binding transcription factor 2 isoform X1 [K11485]
109050913: PHD finger protein 19-like isoform X1 [K11486]
109051984: PHD finger protein 19-like isoform X1 [K11486]
109056715: polycomb group RING finger protein 1-like isoform X1 [K11487]
109066927: polycomb group RING finger protein 1 isoform X1 [K11487]
109084566: polycomb group RING finger protein 3 isoform X2 [K11488]
109084594: polycomb group RING finger protein 3 [K11488]
109059065: polycomb group RING finger protein 5-B-like isoform X1 [K11489]
pcgf5a (109073725): polycomb group RING finger protein 5-A [K11489]
109073745: polycomb group RING finger protein 5-A-like [K11489]
pcgf5b (109099505): polycomb group RING finger protein 5-B [K11489]
109049867: chromobox protein homolog 3-like [K11586]
109072345: chromobox protein homolog 3-like isoform X2 [K11586]
109108755: chromobox protein homolog 3-like [K11586]
109111778: chromobox protein homolog 3-like [K11586]
109059214: DDB1- and CUL4-associated factor 7 isoform X1 [K11805]
109111835: DDB1- and CUL4-associated factor 7 isoform X1 [K11805]
109058214: LOW QUALITY PROTEIN: ubiquitin carboxyl-terminal hydrolase 7-like [K11838; EC 3.4.19.12]
109079776: ubiquitin carboxyl-terminal hydrolase 7-like isoform X1 [K11838; EC 3.4.19.12]
109045452: ubiquitin carboxyl-terminal hydrolase 45-like [K11844; EC 3.4.19.12]
109070435: LOW QUALITY PROTEIN: ubiquitin carboxyl-terminal hydrolase 16-like [K11844; EC 3.4.19.12]
109088317: ubiquitin carboxyl-terminal hydrolase 45-like [K11844; EC 3.4.19.12]
109104189: ubiquitin carboxyl-terminal hydrolase 16-like isoform X1 [K11844; EC 3.4.19.12]
109106114: ubiquitin carboxyl-terminal hydrolase 45-like [K11844; EC 3.4.19.12]
tex10 (109112302): testis-expressed protein 10 homolog [K14827]
109062499: WD repeat-containing protein 5-like [K14963]
109078979: WD repeat-containing protein 5 [K14963]
109098293: LOW QUALITY PROTEIN: WD repeat-containing protein 5 [K14963]
hcfc1a (109095411): host cell factor 1a isoform X1 [K14966]
109098304: host cell factor 1-like [K14966]
109102571: LOW QUALITY PROTEIN: host cell factor 1-like [K14966]
109102906: host cell factor 1-like isoform X1 [K14966]
109057529: histone-lysine N-methyltransferase EZH1-like [K17451; EC 2.1.1.356]
109102790: histone-lysine N-methyltransferase EZH1-like [K17451; EC 2.1.1.356]
109076936: zinc finger protein AEBP2 isoform X1 [K17452]
122139336: zinc finger protein AEBP2-like [K17452]
auts2b (109078194): autism susceptibility gene 2 protein homolog isoform X1 [K23214]
109088006: autism susceptibility gene 2 protein homolog isoform X1 [K23214]
109097628: autism susceptibility gene 2 protein-like isoform X1 [K23214]
auts2a (109097953): autism susceptibility gene 2 protein isoform X1 [K23214]
109047202: BCL-6 corepressor-like isoform X1 [K23215]
109047203: LOW QUALITY PROTEIN: BCL-6 corepressor-like [K23215]
109065911: methyl-CpG-binding domain protein 5-like isoform X1 [K23219]
109087470: LOW QUALITY PROTEIN: methyl-CpG-binding domain protein 5-like [K23219]
mgaa (109060607): MAX dimerization protein MGA a isoform X1 [K23399]
109079079: MAX gene-associated protein-like [K23399]
bcorl1 (109101508): BCL-6 corepressor-like protein 1 isoform X1 [K26199]
109101835: BCL-6 corepressor-like protein 1 isoform X1 [K26199]
109058428: autism susceptibility gene 2 protein-like isoform X1 [K26253]
fbrs (109058432): autism susceptibility gene 2 protein isoform X1 [K26253]
109090333: autism susceptibility gene 2 protein homolog isoform X1 [K26254]
109090335: autism susceptibility gene 2 protein homolog isoform X1 [K26254]
109089109: ligand-dependent corepressor-like isoform X1 [K26260]
109089111: ligand-dependent corepressor-like isoform X1 [K26260]
109048871: LOW QUALITY PROTEIN: scm-like with four MBT domains protein 2 [K26269]
109063661: scm-like with four MBT domains protein 1 isoform X1 [K26269]
sfmbt2 (109070980): scm-like with four MBT domains protein 2 isoform X1 [K26269]
sfmbt1 (109076393): scm-like with four MBT domains protein 1 [K26269]
mbd6 (109072575): proline-rich protein 36-like isoform X1 [K26585]
109072586: methyl-CpG-binding domain protein 6-like isoform X1 [K26585]
